Pathway: Carbon fixation in photosynthetic organisms - Desulfovibrio subterraneus
KEGG pathway dsb00710
Organism: Desulfovibrio subterraneus (Prokaryotes > Bacteria > Thermodesulfobacteriota > Desulfovibrio)
Projected from a reference pathway through KEGG orthologs, so not all of it need apply to this organism.
Class: Metabolism > Energy metabolism

Reductive pentose phosphate cycle (Calvin cycle) (module M00165, partly present):
Step 1: CO2 + D-Ribulose 1,5-bisphosphate => 3-Phospho-D-glycerate. Reaction R00024. No gene is listed for this step.
Step 2: 3-Phospho-D-glycerate => 3-Phospho-D-glyceroyl phosphate. ATP + 3-Phospho-D-glycerate <=> ADP + 3-Phospho-D-glyceroyl phosphate (R01512, EC 2.7.2.3). Catalysed by phosphoglycerate kinase: LN040_06165.
Step 3: 3-Phospho-D-glyceroyl phosphate => D-Glyceraldehyde 3-phosphate. D-Glyceraldehyde 3-phosphate + Orthophosphate + NAD+ <=> 3-Phospho-D-glyceroyl phosphate + NADH + H+ (R01061, EC 1.2.1.12). Catalysed by glyceraldehyde 3-phosphate dehydrogenase (phosphorylating): gap (LN040_01215), LN040_01335, gap (LN040_15920).
Step 4: D-Glyceraldehyde 3-phosphate <=> Glycerone phosphate (R01015, EC 5.3.1.1). Catalysed by triosephosphate isomerase (TIM): tpiA (LN040_02680).
Step 5: D-Glyceraldehyde 3-phosphate + Glycerone phosphate => D-Fructose 1,6-bisphosphate. D-Fructose 1,6-bisphosphate <=> Glycerone phosphate + D-Glyceraldehyde 3-phosphate (R01068, EC 4.1.2.13). Catalysed by fructose-bisphosphate aldolase, class II: fba (LN040_01220); fructose-bisphosphate aldolase, class I: LN040_08810, LN040_12865.
Step 6: D-Fructose 1,6-bisphosphate => D-Fructose 6-phosphate. D-Fructose 1,6-bisphosphate + H2O <=> D-Fructose 6-phosphate + Orthophosphate (R00762, EC 3.1.3.11). Catalysed by fructose-1,6-bisphosphatase II: glpX (LN040_04125); fructose-1,6-bisphosphatase I: fbp (LN040_02500).
Step 7: D-Fructose 6-phosphate + D-Glyceraldehyde 3-phosphate <=> D-Erythrose 4-phosphate + D-Xylulose 5-phosphate (R01067, EC 2.2.1.1). Catalysed by transketolase: tkt (LN040_06170).
Step 8: D-Erythrose 4-phosphate + Glycerone phosphate => Sedoheptulose 1,7-bisphosphate. Sedoheptulose 1,7-bisphosphate <=> Glycerone phosphate + D-Erythrose 4-phosphate (R01829, EC 4.1.2.13). Catalysed by fructose-bisphosphate aldolase, class II: fba; fructose-bisphosphate aldolase, class I: LN040_08810, LN040_12865.
Step 9: From the product of step 7: D-Erythrose 4-phosphate + D-Fructose 6-phosphate => Sedoheptulose 7-phosphate + D-Glyceraldehyde 3-phosphate. Sedoheptulose 7-phosphate + D-Glyceraldehyde 3-phosphate <=> D-Erythrose 4-phosphate + D-Fructose 6-phosphate (R08575, EC 2.2.1.2). Catalysed by transaldolase: fsa (LN040_02590).
Step 10: From the product of step 8: Sedoheptulose 1,7-bisphosphate => Sedoheptulose 7-phosphate. Reaction R01845. No gene is listed for this step.
Step 11: Sedoheptulose 7-phosphate + D-Glyceraldehyde 3-phosphate <=> D-Ribose 5-phosphate + D-Xylulose 5-phosphate (R01641, EC 2.2.1.1). Catalysed by transketolase: tkt.
Step 12: D-Ribose 5-phosphate <=> D-Ribulose 5-phosphate (R01056, EC 5.3.1.6). Catalysed by ribose 5-phosphate isomerase B: rpiB (LN040_03635).
Step 13: From the product of step 11: D-Xylulose 5-phosphate => D-Ribulose 5-phosphate. D-Ribulose 5-phosphate <=> D-Xylulose 5-phosphate (R01529, EC 5.1.3.1). Catalysed by ribulose-phosphate 3-epimerase: rpe (LN040_06175).
Step 14: D-Ribulose 5-phosphate => D-Ribulose 1,5-bisphosphate. Reaction R01523. No gene is listed for this step.

Further reactions:
* (S)-Malate <=> Pyruvate + CO2. (S)-Malate + NADP+ <=> Pyruvate + CO2 + NADPH + H+ (R00216, EC 1.1.1.40). Catalysed by malate dehydrogenase (oxaloacetate-decarboxylating)(NADP+): LN040_12005.
